Biotin biosynthesis in Mucilaginibacter paludis DSM 18603

Class: Cofactor biosynthesis. Proteins placed by automatic annotation (unreviewed entries).

Sub-pathway: 7,8-diaminononanoate from 8-amino-7-oxononanoate (SAM route)
Step 1 of 1: adenosylmethionine--8-amino-7-oxononanoate transaminase (EC 2.6.1.62). Genes: bioA (Mucpa_6088, H1YCF5)
  (8S)-8-amino-7-oxononanoate + S-adenosyl-L-methionine = S-adenosyl-4-methylsulfanyl-2-oxobutanoate + (7R,8S)-7,8-diammoniononanoate [RHEA:16861]

Sub-pathway: biotin from 7,8-diaminononanoate
Step 1 of 2: dethiobiotin synthase (EC 6.3.3.3). Genes: bioD (Mucpa_6448, H1Y9J9)
  (7R,8S)-7,8-diammoniononanoate + CO2 + ATP = (4R,5S)-dethiobiotin + ADP + phosphate + 3 H(+) [RHEA:15805]
  (7R,8S)-8-amino-7-(carboxyamino)nonanoate + ATP = (4R,5S)-dethiobiotin + ADP + phosphate + H(+) [RHEA:63684]
Step 2 of 2: biotin synthase (EC 2.8.1.6). Genes: bioB (Mucpa_0535, H1Y1R8)
  (4R,5S)-dethiobiotin + (sulfur carrier)-SH + 2 reduced [2Fe-2S]-[ferredoxin] + 2 S-adenosyl-L-methionine = (sulfur carrier)-H + biotin + 2 5'-deoxyadenosine + 2 L-methionine + 2 oxidized [2Fe-2S]-[ferredoxin] [RHEA:22060]
